# Cellular respiration > oxidative phosphorylation > NADH dehydrogenase complex > module P (proton translocation) > component ND4/NQO13

Organism: Marchantia polymorpha
Source: MapMan bin assignment (MapMan store resource 538)

Genes assigned to this bin (1):
- yp_009479679.1

Identifier: 2.4.1.3.4
Parent bin: Cellular respiration > oxidative phosphorylation > NADH dehydrogenase complex > module P (proton translocation)
